# FoxO signaling pathway - Acropora digitifera (stony coral)
KEGG pathway adf04068
Organism: Acropora digitifera (stony coral) (Eukaryotes > Animals > other Eumetazoa > Cnidarians)
Genes are placed on KEGG's reference pathway by orthology. The organism may not use every step.
Class: Environmental Information Processing > Signal transduction

[Interactions and regulation (reference wiring, genes placed by orthology)]
Key: -> activation, -| inhibition, => induced expression, =| repressed expression, --- binding, -+- dissociation, ..> indirect effect, -/- lost interaction, ... state change.
107330299 [TGFBR1]/107345526 [TGFBR1] -> AdiSmad2/3
ADP -> 107337949 [STK11]
107337949 [STK11] -> 107338938 [PRKAA]/107353147 [PRKAG]; 107335627 [FOXO3]/107337019 [FOXO3] (phosphorylation)
107338938 [PRKAA]/107353147 [PRKAG] -> 107335627 [FOXO3]/107337019 [FOXO3] (phosphorylation)
AMP -> 107337949 [STK11]
AdiSmad4 -> AdiSmad2/3
107341807 [JNK] -> 107335627 [FOXO3]/107337019 [FOXO3] (phosphorylation)
107341334 [NLK] -| 107335627 [FOXO3]/107337019 [FOXO3] (phosphorylation)
107334274 [HOMER] -> 107327044 [PIK3CA_B_D]/107335159 [PIK3R1_2_3] (indirect effect)
107327044 [PIK3CA_B_D]/107335159 [PIK3R1_2_3] -> Phosphatidylinositol-3,4,5-trisphosphate
Phosphatidylinositol-3,4,5-trisphosphate -> 107355943 [PDPK1]
107355943 [PDPK1] -> 107341833 [AKT]/107341861 [AKT]; 107329566 [SGK1] (phosphorylation)
107329566 [SGK1] -| 107335627 [FOXO3]/107337019 [FOXO3] (phosphorylation)
107341833 [AKT]/107341861 [AKT] -| 107335627 [FOXO3]/107337019 [FOXO3] (phosphorylation)
107342456 [IRS1] -> 107327044 [PIK3CA_B_D]/107335159 [PIK3R1_2_3]
107346271 [PTEN] -| Phosphatidylinositol-3,4,5-trisphosphate (dephosphorylation)
107351128 [CSNK1E] -> 107335627 [FOXO3]/107337019 [FOXO3] (phosphorylation)
107339756 [P38] -> 107335627 [FOXO3]/107337019 [FOXO3] (phosphorylation)
107351566 [CDK2] -| 107335627 [FOXO3]/107337019 [FOXO3] (phosphorylation)
107334849 [PRMT1] -> 107335627 [FOXO3]/107337019 [FOXO3] (methylation)
107354120 [USP7] -| 107335627 [FOXO3]/107337019 [FOXO3]
107335627 [FOXO3]/107337019 [FOXO3] => 107337939 [CCNB2]/107346434 [CCNB3]; 107334967 [CCND2]; 107339872 [CDKN1B]; 107345140 [PLK1]; 107338326 [GADD45]; 107349483 [BNIP3]; 107331794 [GABARAP]/107335880 [GABARAP]; 107328083 [katE]/107343403 [katE]/107343425 [katE]; 107335510 [SOD2]; 107332199 [ATM]; 107357746 [pckA]; 107355289 [G6PC]; 107330138 [S1PR1]/107349295 [S1PR1]
107329489 [GRB2]/107332660 [GRB2]/107332671 [GRB2] -> 107331175 [SOS]
107331175 [SOS] -> 107333306 [KRAS]
107333306 [KRAS] -> 107343857 [BRAF]
107343857 [BRAF] -> 107334270 [MAP2K1] (phosphorylation)
107334270 [MAP2K1] -> 107335330 [ERK] (phosphorylation)
107335330 [ERK] -| 107335627 [FOXO3]/107337019 [FOXO3] (phosphorylation)

[Genes]
107330299: TGF-beta receptor type-1-like [K04674; EC 2.7.11.30]
107345526: TGF-beta receptor type-1-like [K04674; EC 2.7.11.30]
AdiSmad4 (107357814): mothers against decapentaplegic homolog 4-like [K04501]
AdiSmad2/3 (107337755): mothers against decapentaplegic homolog 3-like [K23605]
107337949: serine/threonine-protein kinase STK11-like [K07298; EC 2.7.11.1]
107338938: 5'-AMP-activated protein kinase catalytic subunit alpha-2-like [K07198; EC 2.7.11.31]
107353147: 5'-AMP-activated protein kinase subunit gamma-1-like [K07200]
107341334: serine/threonine-protein kinase NLK2-like [K04468; EC 2.7.11.24]
107350549: uncharacterized LOC107350549 [K06643; EC 2.3.2.27]
107348730: CREB-binding protein-like [K04498; EC 2.3.1.48]
107357308: NAD-dependent protein deacetylase sirtuin-1-like [K11411; EC 2.3.1.286]
107354120: ubiquitin carboxyl-terminal hydrolase 7-like [K11838; EC 3.4.19.12]
107341807: stress-activated protein kinase JNK-like [K04440; EC 2.7.11.24]
107342456: insulin receptor substrate 1-B-like [K16172]
107327044: phosphatidylinositol 4,5-bisphosphate 3-kinase catalytic subunit beta isoform-like [K00922; EC 2.7.1.153]
107335159: phosphatidylinositol 3-kinase regulatory subunit alpha-like [K02649]
107355943: 3-phosphoinositide-dependent protein kinase 1-like [K06276; EC 2.7.11.1]
107346271: phosphatidylinositol 3,4,5-trisphosphate 3-phosphatase and dual-specificity protein phosphatase PTEN-like [K01110; EC 3.1.3.16, 3.1.3.48, 3.1.3.67]
107341833: RAC-alpha serine/threonine-protein kinase-like [K04456; EC 2.7.11.1]
107341861: RAC-alpha serine/threonine-protein kinase-like [K04456; EC 2.7.11.1]
107329566: serine/threonine-protein kinase Sgk1-like [K13302; EC 2.7.11.1]
107335627: forkhead box protein O-like [K09408]
107337019: forkhead box protein O-like [K09408]
107334274: homer protein homolog 2-like [K15010]
107351128: casein kinase I-like [K08960; EC 2.7.11.1]
107331023: pro-epidermal growth factor-like [K04357]
107329489: growth factor receptor-bound protein 2-like [K04364]
107332660: growth factor receptor-bound protein 2-like [K04364]
107332671: growth factor receptor-bound protein 2-like [K04364]
107331175: son of sevenless homolog 1-like [K03099]
107333306: GTPase HRas [K07827]
107343857: serine/threonine-protein kinase B-raf-like [K04365; EC 2.7.11.1]
107334270: dual specificity mitogen-activated protein kinase kinase 2-like [K04368; EC 2.7.12.2]
107335330: mitogen-activated protein kinase 1-like [K04371; EC 2.7.11.24]
107339756: mitogen-activated protein kinase 14A-like [K04441; EC 2.7.11.24]
107351566: cyclin-dependent kinase 2-like [K02206; EC 2.7.11.22]
107334849: protein arginine N-methyltransferase 1-like [K11434; EC 2.1.1.319]
107338157: forkhead box protein G1-like [K09385]
107337939: G2/mitotic-specific cyclin-B-like [K21770]
107346434: G2/mitotic-specific cyclin-B3-like [K21771]
107334967: G1/S-specific cyclin-D2-like [K10151]
107339872: cyclin-dependent kinase inhibitor 1-like [K06624]
107345140: serine/threonine-protein kinase PLK1-like [K06631; EC 2.7.11.21]
107338326: growth arrest and DNA damage-inducible protein GADD45 alpha-like [K04402]
107349483: BCL2/adenovirus E1B 19 kDa protein-interacting protein 3-like [K15464]
107331794: gamma-aminobutyric acid receptor-associated protein [K08341]
107335880: gamma-aminobutyric acid receptor-associated protein-like 2 [K08341]
107328083: catalase-like [K03781; EC 1.11.1.6]
107343403: catalase-like [K03781; EC 1.11.1.6]
107343425: catalase-like [K03781; EC 1.11.1.6]
107335510: superoxide dismutase [Mn], mitochondrial-like [K04564; EC 1.15.1.1]
107332199: serine-protein kinase ATM-like [K04728; EC 2.7.11.1]
107357746: phosphoenolpyruvate carboxykinase [GTP], mitochondrial-like [K01596; EC 4.1.1.32]
107355289: glucose-6-phosphatase 2-like [K01084; EC 3.1.3.9]
107330138: adenosine receptor A2a-like [K04288]
107349295: lysophosphatidic acid receptor 3-like [K04288]
